Pathway: Sulfur metabolism - Desulfitobacterium dehalogenans
KEGG pathway ddh00920
Organism: Desulfitobacterium dehalogenans (Prokaryotes > Bacteria > Clostridia > Desulfitobacterium)
The steps and any description are KEGG's general ones. This genome's genes are matched to them by orthology.
Class: Metabolism > Energy metabolism

Sulfur is an essential element for life and the metabolism of organic sulfur compounds plays an important role in the global sulfur cycle. Sulfur occurs in various oxidation states ranging from +6 in sulfate to -2 in sulfide (H2S). Sulfate reduction can occur in both an energy consuming assimilatory pathway and an energy producing dissimilatory pathway. The assimilatory pathway, which is found in a wide range of organisms, produces reduced sulfur compounds for the biosynthesis of S-containing amino acids and does not lead to direct excretion of sulfide. In the dissimilatory pathway, which is restricted to obligatory anaerobic bacterial and archaeal lineages, sulfate (or sulfur) is the terminal electron acceptor of the respiratory chain producing large quantities of inorganic sulfide. Both pathways start from the activation of sulfate by reaction with ATP to form adenylyl sulfate (APS). In the assimilatory pathway APS is converted to 3'-phosphoadenylyl sulfate (PAPS) and then reduced to sulfite, and sulfite is further reduced to sulfide by the assimilatory sulfite reductase. In the dissimilatory pathway APS is directly reduced to sulfite, and sulfite is further reduced to sulfide by the dissimilatory sulfite reductase. The capacity for oxidation of sulfur is quite widespread among bacteria and archaea, comprising phototrophs and chemolithoautotrophs. The SOX (sulfur-oxidation) system is a well-known sulfur oxidation pathway and is found in both photosynthetic and non-photosynthetic sulfur-oxidizing bacteria. Green sulfur bacteria and purple sulfur bacteria carry out anoxygenic photosynthesis with reduced sulfur compounds such as sulfide and elemental sulfur, as well as thiosulfate (in some species with the SOX system), as the electron donor for photoautotrophic growth. In some chemolithoautotrophic sulfur oxidizers (such as Thiobacillus denitrificans), it has been suggested that dissimilatory sulfur reduction enzymes operate in the reverse direction, forming a sulfur oxidation pathway from sulfite to APS and then to sulfate.

Assimilatory sulfate reduction, sulfate => H2S (module M00176, partly present)
1) Sulfate <=> Adenylyl sulfate. ATP + Sulfate <=> Diphosphate + Adenylyl sulfate (R00529, EC 2.7.7.4). Catalysed by bifunctional enzyme CysN/CysC: Desde_3487; sulfate adenylyltransferase subunit 2: Desde_3488.
2) Adenylyl sulfate => 3'-Phosphoadenylyl sulfate. ATP + Adenylyl sulfate <=> ADP + 3'-Phosphoadenylyl sulfate (R00509, EC 2.7.1.25). Catalysed by bifunctional enzyme CysN/CysC: Desde_3487.
3) 3'-Phosphoadenylyl sulfate => Sulfite. Thioredoxin + 3'-Phosphoadenylyl sulfate <=> Thioredoxin disulfide + Sulfite + Adenosine 3',5'-bisphosphate (R02021, EC 1.8.4.8). Catalysed by phosphoadenosine phosphosulfate reductase: Desde_3489.
4) Sulfite <=> Hydrogen sulfide. Reaction R00858 or R00859. No gene is listed for this step.

Dissimilatory sulfate reduction, sulfate => H2S (module M00596, partly present)
1) Sulfate <=> Adenylyl sulfate. Reaction R00529 (Desde_3487, Desde_3488), as in step 1 of module M00176.
2) Adenylyl sulfate <=> Sulfite. Reaction R08553. No gene is listed for this step.
3) Sulfite <=> Protein-trisulfide. Protein-trisulfide + NAD+ + 3 H2O <=> Protein dithiol + Sulfite + NADH + H+ (R00861, EC 1.8.1.22). Catalysed by dissimilatory sulfite reductase alpha subunit: Desde_0266; dissimilatory sulfite reductase beta subunit: Desde_0267.
4) Protein-trisulfide <=> Hydrogen sulfide. Hydrogen sulfide + Protein dithiol + 2 p-Benzoquinone <=> Protein-trisulfide + 2 Hydroquinone (R13227, EC 1.8.5.10). Catalysed by [DsrC]-trisulfide reductase subunit M: Desde_0270; [DsrC]-trisulfide reductase subunit K: Desde_0271; [DsrC]-trisulfide reductase subunit J: Desde_0272; [DsrC]-trisulfide reductase subunit O: Desde_0273; [DsrC]-trisulfide reductase subunit P: Desde_0274.

Further reactions
- L-Serine => O-Acetyl-L-serine. L-Serine + Acetyl-CoA <=> O-Acetyl-L-serine + CoA (R00586, EC 2.3.1.30). Catalysed by serine O-acetyltransferase: Desde_0400.
- 3'-Phosphoadenylyl sulfate => Adenylyl sulfate. 3'-Phosphoadenylyl sulfate + H2O <=> Adenylyl sulfate + Orthophosphate (R00508, EC 3.1.3.7). Catalysed by bifunctional oligoribonuclease and PAP phosphatase NrnA: Desde_3081.
- Sulfite => Sulfate. Sulfite + Oxygen + H2O <=> Sulfate + Hydrogen peroxide (R00533, EC 1.8.3.1). Catalysed by sulfite oxidase: Desde_0586.
- O-Succinyl-L-homoserine + Hydrogen sulfide => Succinate + L-Homocysteine. O-Succinyl-L-homoserine + Hydrogen sulfide <=> L-Homocysteine + Succinate (R01288, EC 2.5.1.48). Catalysed by cystathionine gamma-synthase: Desde_1303.
- Hydrogen sulfide => Polysulfide. n Hydrogen sulfide + n Quinone <=> Polysulfide + n Hydroquinone (R10152, EC 1.8.5.4). Catalysed by sulfide:quinone oxidoreductase: Desde_0723.
- Dimethyl sulfoxide => Dimethyl sulfide. Dimethyl sulfide + Menaquinone + H2O <=> Dimethyl sulfoxide + Menaquinol (R09501, EC 1.8.5.3). Catalysed by dimethyl sulfoxide reductase iron-sulfur subunit: Desde_0948, Desde_1713, Desde_1995, Desde_3586, Desde_3594; dimethyl sulfoxide reductase membrane subunit: Desde_0949, Desde_1714, Desde_3585; anaerobic dimethyl sulfoxide reductase subunit A: Desde_0947, Desde_1712, Desde_1994, Desde_1999, Desde_3587, Desde_3595.
- Thiosulfate => Sulfite. Thiosulfate + Cyanide ion <=> Sulfite + Thiocyanate (R01931, EC 2.8.1.1). Catalysed by thiosulfate/3-mercaptopyruvate sulfurtransferase: Desde_0239; thiosulfate sulfurtransferase: Desde_1965.
- Thiosulfate <=> Hydrogen sulfide + Sulfite. Thiosulfate + Menaquinol <=> Sulfite + Hydrogen sulfide + Menaquinone (R10149, EC 1.8.5.5). Catalysed by thiosulfate reductase / polysulfide reductase chain A: Desde_1410.
- Tetrathionate => Thiosulfate. Tetrathionate + 2 e- <=> 2 Thiosulfate (R10150). Catalysed by tetrathionate reductase subunit A: Desde_0472, Desde_4089; tetrathionate reductase subunit B: Desde_0474, Desde_1890.
- L-Homoserine => O-Succinyl-L-homoserine. Succinyl-CoA + L-Homoserine <=> CoA + O-Succinyl-L-homoserine (R01777, EC 2.3.1.46). Catalysed by homoserine O-succinyltransferase/O-acetyltransferase: Desde_3934.
- Trithionate + HO- + NAD+ + 2 H2O <=> 3 HSO3- + NADH + H+ (R00295, EC 1.8.1.22). Catalysed by dissimilatory sulfite reductase alpha subunit: Desde_0266; dissimilatory sulfite reductase beta subunit: Desde_0267.

Other genes on the map
- Desde_3494: sulfate/thiosulfate-binding protein [K23163]
- Desde_3493: sulfate ABC transporter, permease protein CysT [K02046]
- Desde_3492: sulfate ABC transporter, permease protein CysW [K02047]
- Desde_3491: sulfate ABC transporter, ATP-binding protein [K02045; EC 7.3.2.3]
- Desde_0225: ABC-type nitrate/sulfonate/bicarbonate transport system, periplasmic component [K15553]
- Desde_0785: ABC-type nitrate/sulfonate/bicarbonate transport system, periplasmic component [K15553]
- Desde_3056: ABC transporter, substrate-binding protein, aliphatic sulfonates family [K15553]
- Desde_0226: ABC-type nitrate/sulfonate/bicarbonate transport system, permease component [K15554]
- Desde_0786: ABC-type nitrate/sulfonate/bicarbonate transport system, permease component [K15554]
- Desde_3058: ABC-type nitrate/sulfonate/bicarbonate transport system, permease component [K15554]
- Desde_0227: ABC-type nitrate/sulfonate/bicarbonate transport system, ATPase component [K15555; EC 7.6.2.14]
- Desde_0787: ABC-type nitrate/sulfonate/bicarbonate transport system, ATPase component [K15555; EC 7.6.2.14]
- Desde_3057: ABC-type nitrate/sulfonate/bicarbonate transport system, ATPase component [K15555; EC 7.6.2.14]
- Desde_1037: cysteine synthase

Modules complete in this genome
- Cysteine biosynthesis, serine => cysteine (M00021)
